# O-Antigen nucleotide sugar biosynthesis - Pyrobaculum aerophilum
KEGG pathway pai00541
Organism: Pyrobaculum aerophilum (Prokaryotes > Archaea > Thermoproteota > Pyrobaculum)
Projected from a reference pathway through KEGG orthologs, so not all of it need apply to this organism.
Class: Metabolism > Glycan biosynthesis and metabolism

Reactions:
- D-Glucose 1-phosphate => dTDP-glucose. dTTP + D-Glucose 1-phosphate <=> Diphosphate + dTDP-glucose (R02328, EC 2.7.7.24). Catalysed by glucose-1-phosphate thymidylyltransferase: PAE3024.
- D-Mannose 1-phosphate <=> GDP-mannose. GTP + D-Mannose 1-phosphate <=> Diphosphate + GDP-mannose (R00885, EC 2.7.7.13). Catalysed by mannose-1-phosphate guanylyltransferase: PAE0837, PAE3554.
